Organism: Leifsonia xyli subsp. cynodontis DSM 46306. Proteins placed by automatic annotation (unreviewed entries).

Sub-pathway: succinyl-CoA from 2-oxoglutarate (dehydrogenase route)
Step 1 of 1: dihydrolipoyllysine-residue succinyltransferase (EC 2.3.1.61); oxoglutarate dehydrogenase (succinyl-transferring) (EC 1.2.4.2). Genes: O159_22170 (U3P9I2)
  N(6)-[(R)-dihydrolipoyl]-L-lysyl-[protein] + succinyl-CoA = N(6)-[(R)-S(8)-succinyldihydrolipoyl]-L-lysyl-[protein] + CoA [RHEA:15213]
  N(6)-[(R)-lipoyl]-L-lysyl-[protein] + 2-oxoglutarate + H(+) = N(6)-[(R)-S(8)-succinyldihydrolipoyl]-L-lysyl-[protein] + CO2 [RHEA:12188]

Sub-pathway: succinate from succinyl-CoA (ligase route)
Step 1 of 1: succinate--CoA ligase (ADP-forming) (EC 6.2.1.5); succinate--CoA ligase (GDP-forming) (EC 6.2.1.4). Genes: sucD (O159_05590, U3P5L9), sucC (O159_05580, U3PB73)
  succinate + ATP + CoA = succinyl-CoA + ADP + phosphate [RHEA:17661]
  GTP + succinate + CoA = succinyl-CoA + GDP + phosphate [RHEA:22120]

Sub-pathway: fumarate from succinate (eukaryal route)
Step 1 of 1: succinate dehydrogenase (EC 1.3.5.1). Genes: O159_04600 (U3P4G7)
  a quinone + succinate = fumarate + a quinol [RHEA:40523]

Sub-pathway: (S)-malate from fumarate
Step 1 of 1: fumarate hydratase (EC 4.2.1.2). Genes: fumC (O159_19280, U3P815)
  (S)-malate = fumarate + H2O [RHEA:12460]

Sub-pathway: oxaloacetate from (S)-malate (quinone route)
Step 1 of 1: malate dehydrogenase (quinone) (EC 1.1.5.4). Genes: mqo (O159_23890, U3PC63)
  (S)-malate + a quinone = a quinol + oxaloacetate [RHEA:46012]

Sub-pathway: isocitrate from oxaloacetate
Step 1 of 2: citrate synthase (unknown stereospecificity) (EC 2.3.3.16); citrate (Si)-synthase (EC 2.3.3.1). Genes: O159_18720 (U3P6F4), O159_28480 (U3PD62)
  oxaloacetate + acetyl-CoA + H2O = citrate + CoA + H(+) [RHEA:16845]
Step 2 of 2: aconitate hydratase (EC 4.2.1.3). Genes: O159_11190 (U3P6Y0)
  citrate = D-threo-isocitrate [RHEA:10336]

Pathway: tricarboxylic acid cycle (carbohydrate metabolism) in Leifsonia xyli subsp. cynodontis DSM 46306.
